Fbxw12
Organism: Rattus norvegicus (translated from human by orthology)
Evidence: text mining, prediction, high-throughput screens or automatic expansion of pathway diagrams; not curated as such by hand
Identifier: D4A956

Text-mined or predicted regulation:
- Transcription factors without a cited paper, each regulates transcription of Fbxw12: A0A8I5ZMQ8, Foxa1, Gata2, Tfap2c, Tp53 [PAZAR, DoRothEA confidence D]